Organism: Oryza sativa Japonica Group
Source: MapMan bin assignment (MapMan store resource 541)

Genes assigned to this bin (2):
- LOC4344993 (uncharacterized membrane protein At1g16860)
- LOC4336918 (uncharacterized membrane protein At1g16860)

MapMan bin: Cell wall organisation > cellulose > cellulose synthase complex (CSC) > CSC trafficking > regulatory protein (SHOU4)
Identifier: 21.1.1.3.1
Parent bin: Cell wall organisation > cellulose > cellulose synthase complex (CSC) > CSC trafficking
